One subsystem of 2315729.3 (emmamglass/ProbioticsAndWomensHealth), a genome-scale metabolic model of Paenibacillus ottowii: 12 reactions and 10 genes.
The model file names no subsystems; reactions are grouped by the subsystem or pathway that their identifiers have in BiGG, VMH, KEGG or MetaCyc, so a group may be only a fragment of its pathway.
Gene identifiers with a prefix, such as mrm:A7982_13493, appear to be sequence matches in KEGG and can belong to other species.

1. 1,3,4,6-Tetrachloro-1,4-cyclohexadiene chlorohydrolase, EC 3.8.1.5
   1,3,4,6-Tetrachloro-1,4-cyclohexadiene + H2O <=> H+ + Cl- + 2,4,5-Trichloro-2,5-cyclohexadiene-1-ol  (cytosol)
   Genes: mrm:A7982_13493 or dia:Dtpsy_1592

2. LINB2-RXN, EC 3.8.1.5
   2,4,5-Trichloro-2,5-cyclohexadiene-1-ol + H2O <=> Cl- + 2,5-Dichloro-2,5-cyclohexadiene-1,4-diol + H+  (cytosol)
   Genes: mrm:A7982_13493 or dia:Dtpsy_1592

3. beta-hexachlorocyclohexane halidohydrolase, EC 3.8.1.5
   beta-BHC + H2O <=> beta-2,3,4,5,6-Pentachlorocyclohexanol + H+ + Cl-  (cytosol)
   Genes: mrm:A7982_13493 or dia:Dtpsy_1592

4. beta-2,3,4,5,6-Pentachlorocyclohexanol halidohydrolase, EC 3.8.1.5
   H2O + beta-2,3,4,5,6-Pentachlorocyclohexanol <=> beta-2,3,5,6-Tetrachloro-1,4-cyclohexanediol + H+ + Cl-  (cytosol)
   Genes: mrm:A7982_13493 or dia:Dtpsy_1592

5. Chloroacetic acid halidohydrolase, EC 3.8.1.2, 3.8.1.3
   H2O + Chloroacetic acid <=> H+ + Cl- + Glycolate  (cytosol)
   Genes: ppoy:RE92_00350 or lagl:BEN83_04405 or ppo:PPM_0484 or mff:MFFC18_14860

6. 26DICHDIOX-RXN, EC 1.13.11.-
   2,6-Dichlorohydroquinone + H2O + O2 <=> 2-Chloromaleylacetate + 2 H+ + Cl-  (cytosol)
   Genes: bcen:DM39_4113

7. 4-carboxymethylenebut-2-en-4-olide lactonohydrolase, EC 3.1.1.45
   trans-4-Carboxymethylenebut-2-en-4-olide + H2O <=> Maleylacetate + H+  (cytosol)
   Genes: gal:A0U94_03605 or llu:AKJ09_01258

8. 4-Carboxymethylenebut-2-en-4-olide lactonohydrolase, EC 3.1.1.45
   4-Carboxymethylenebut-2-en-4-olide + H2O <=> H+ + Maleylacetate  (cytosol)
   Genes: gal:A0U94_03605 or llu:AKJ09_01258

9. 4-carboxymethylenebut-2-en-4-olide lactonohydrolase, EC 3.1.1.45
   2,5-Dichloro-carboxymethylenebut-2-en-4-olide + H2O => 2,5-Dichloro-4-oxohex-2-enedioate + H+  (cytosol)
   Genes: gal:A0U94_03605 or llu:AKJ09_01258

10. 2,3,5-trichlorodienelactone lactonohydrolase, EC 3.1.1.45
   2,3,5-Trichlorodienelactone + H2O => 2,3,5-Trichloromaleylacetate + H+  (cytosol)
   Genes: gal:A0U94_03605 or llu:AKJ09_01258

11. Protoanemonin lactonohydrolase, EC 3.1.1.45
   Protoanemonin + H2O <=> cis-Acetylacrylate + H+  (cytosol)
   Genes: gal:A0U94_03605 or llu:AKJ09_01258

12. rxn03706, EC 1.13.11.2
   4-Chlorocatechol + O2 => 5-Chloro-2-hydroxymuconic semialdehyde + H+  (cytosol)
   Genes: ppm:PPSC2_13095

Genes: mrm:A7982_13493, dia:Dtpsy_1592, ppoy:RE92_00350, lagl:BEN83_04405, ppo:PPM_0484, mff:MFFC18_14860, bcen:DM39_4113, gal:A0U94_03605, llu:AKJ09_01258, ppm:PPSC2_13095

Subsystem: Chlorocyclohexane and chlorobenzene degradation